MapMan bin: Solute transport > primary active transport > P-type ATPase superfamily > P2 family
Species: Tripterygium wilfordii
Database: MapMan bin assignment (PLAZA 5.0)
Identifier: 24.1.2.2
Parent bin: Solute transport > primary active transport > P-type ATPase superfamily
Child terms with annotated genes: Solute transport > primary active transport > P-type ATPase superfamily > P2 family > P2A-type calcium cation-transporting ATPase (ECA) (4); Solute transport > primary active transport > P-type ATPase superfamily > P2 family > P2B-type calcium cation-transporting ATPase (ACA) (12)

Solute transport > primary active transport > P-type ATPase superfamily > P2 family > P2A-type calcium cation-transporting ATPase (ECA) (4):
- TWI12G0024
- TWI31G0223
- TWI59G1368
- TWI79G1696

Solute transport > primary active transport > P-type ATPase superfamily > P2 family > P2B-type calcium cation-transporting ATPase (ACA) (12):
- TWI12G0829
- TWI53G0134
- TWI09G1066
- TWI12G0024
- TWI63G1554
- TWI09G1544
- TWI63G0331
- TWI12G1121
- TWI74G1364
- TWI73G0972
- TWI53G0490
- TWI34G1012
